L-tryptophan biosynthesis in Nautilia profundicola AmH

Class: Amino-acid biosynthesis. Proteins placed by automatic annotation (unreviewed entries).

Sub-pathway: L-tryptophan from chorismate
Step 2 of 5: anthranilate phosphoribosyltransferase (EC 2.4.2.18). Genes: trpD (NAMH_0786, B9L981)
  N-(5-phospho-beta-D-ribosyl)anthranilate + diphosphate = 5-phospho-alpha-D-ribose 1-diphosphate + anthranilate [RHEA:11768]
Step 3 of 5: phosphoribosylanthranilate isomerase (EC 5.3.1.24). Genes: trpF (NAMH_0232, B9L7P8)
  N-(5-phospho-beta-D-ribosyl)anthranilate = 1-(2-carboxyphenylamino)-1-deoxy-D-ribulose 5-phosphate [RHEA:21540]
Step 5 of 5: tryptophan synthase (EC 4.2.1.20). Genes: trpB (NAMH_1329, B9L5T4), trpA (NAMH_0681, B9L8Y4), trpB (NAMH_0916, B9L9L1)
  (1S,2R)-1-C-(indol-3-yl)glycerol 3-phosphate + L-serine = D-glyceraldehyde 3-phosphate + L-tryptophan + H2O [RHEA:10532]
